Organism: Glycine max
Source: MapMan bin assignment (PLAZA 5.0)

Genes assigned to this bin (1):
- LOC102661218 (pentatricopeptide repeat-containing protein At5g19020, mitochondrial)

MapMan bin: RNA processing > organelle machinery > RNA modification > C-to-U RNA editing > PPR-type RNA editing factor activities > RNA editing factor (MEF18)
Identifier: 16.11.3.3.4.13
Parent bin: RNA processing > organelle machinery > RNA modification > C-to-U RNA editing > PPR-type RNA editing factor activities
